A KEGG organism pathway
Organism: Equus przewalskii (Przewalski's horse) (Eukaryotes > Animals > Mammals > Perissodactyla)
Derived from the reference map by orthology, which does not show that the pathway is active here.

Interactions and regulation (reference wiring, genes placed by orthology)
  HPSE/HPSE2 changes state to SDC1.
  SDC1 indirectly activates MAPK3/MAPK1 by phosphorylation.
  MAPK3/MAPK1 indirectly induces expression of MMP9, PLAU and PLAUR.
  MMP9 inhibits SDC1.
  ERBB2 activates GRB2.
  ERBB2 binds CD44.
  CD44 activates VAV1/VAV3/VAV2.
  CD44 binds Hyaluronic acid.
  VAV1/VAV3/VAV2 activates RAC1/103552260 [RAC1].
  GRB2 indirectly activates HRAS group (HRAS, KRAS, NRAS, RRAS, RRAS2, MRAS, 139085032 [KRAS]).
  HRAS group activates BRAF/RAF1/ARAF.
  BRAF/RAF1/ARAF activates MAP2K1/MAP2K2 by phosphorylation.
  MAP2K1/MAP2K2 activates MAPK3/MAPK1 by phosphorylation.
  SRC activates CTTN/HCLS1/103544079 [CTTN] by phosphorylation.
  COL1A1/COL1A2 activates ITGA2/ITGB1.
  VTN activates ITGAV/ITGB3.
  VTN binds Heparan sulfate.
  Heparan sulfate binds ITGA2/ITGB1.
  SDC1 activates ITGAV/ITGB3.
  CD44 binds CDC42 and IQGAP1.
  IQGAP1 activates MAPK3/MAPK1.
  MAPK3/MAPK1 phosphorylates ELK1 and ESR1.
  ESR1 induces expression of CCND1.
  ELK1 induces expression of CCND1.
  CDC42 activates PAK1.
  PAK1 binds FLNC/FLNA and TIAM1.
  TIAM1 activates RAC1/103552260 [RAC1].
  RAC1/103552260 [RAC1] acts indirectly on PAK1.
  The complex of CDC42 + IQGAP1 binds ACTB/ACTG1/139074315 [ACTB_G1].
  FN1 binds Heparan sulfate.
  FN1 activates ITGAV/ITGB5.
  Binding domain for HGF in heparin/heparan sulfate binds HGF.
  HGF activates MET.
  MET activates GAB1 and GRB2.
  BRAF/RAF1/ARAF indirectly activates MAPK3/MAPK1 by phosphorylation.
  GAB1 activates PIK3CD group (PIK3CD, PIK3CB, PIK3CA, PIK3R1, PIK3R3, PIK3R2, 103554655 [PIK3CA_B_D]).
  PIK3CD group indirectly activates AKT1/AKT3/AKT2 by phosphorylation.
  CD44 activates TIAM1, ARHGEF1 and ARHGEF12.
  ARHGEF12 activates RHOA.
  RHOA activates PLCE1.
  PLCE1 acts indirectly on ITPR1 group (ITPR1, ITPR2, ITPR3, 103548182 [ITPR2]).
  ITPR1 group indirectly activates CAMK2A group (CAMK2A, CAMK2G, CAMK2D, CAMK2B).
  CAMK2A group phosphorylates FLNC/FLNA.
  ARHGEF1 binds RHOA.
  RHOA binds ROCK1/ROCK2.
  ROCK1/ROCK2 acts indirectly on ANK1/ANK2/ANK3.
  ROCK1/ROCK2 activates GAB1, SLC9A1 and PPP1CC group (PPP1CC, PPP1CB, PPP1CA, PPP1R12A, PPP1R12B, PPP1R12C) by phosphorylation.
  ANK1/ANK2/ANK3 binds TIAM1.
  FN1 activates ITGA5/ITGB1 and SDC2.
  SDC2 activates EZR, RDX and MSN.
  EZR activates ACTB/ACTG1/139074315 [ACTB_G1].
  MSN activates ACTB/ACTG1/139074315 [ACTB_G1].
  RDX activates ACTB/ACTG1/139074315 [ACTB_G1].
  SDC1 activates WNT1.
  WNT1 activates FZD2 group (FZD2, FZD3, FZD4, FZD5, FZD8, FZD6, FZD1, FZD7, FZD10, FZD9).
  FZD2 group indirectly activates CTNNB1.
  CD44 binds ANK1/ANK2/ANK3.
  ANK1/ANK2/ANK3 activates ITPR1 group.
  CD44 binds NANOG and TWIST1/TWIST2.
  NANOG binds the complex of DDX5 + DROSHA and STAT3.
  FN1 binds Binding domain for FGF2 in heparin/heparan sulfate.
  FN1 activates SDC4.
  Binding domain for FGF2 in heparin/heparan sulfate binds FGF2.
  FGF2 activates FGFR1.
  FGFR1 activates FRS2 and PLCG1/PLCG2.
  PLCG1/PLCG2 indirectly activates PRKCA/PRKCB/PRKCG.
  FRS2 indirectly activates the complex of GRB2 + PTPN11/103558567 [PTPN11].
  The complex of GRB2 + PTPN11/103558567 [PTPN11] activates SOS1/SOS2.
  SOS1/SOS2 activates HRAS group.
  HRAS group indirectly activates MAPK3/MAPK1 by phosphorylation.
  ITGA5/ITGB1 activates SRC.
  SRC activates PTK2.
  SDC4 activates PRKCA, PXN and PTK2.
  The complex of EGFR + CAV1/CAV2/CAV3 acts indirectly on CD63.
  Binding domain for FGF2 in heparin/heparan sulfate binds HBEGF.
  FGFR1 indirectly activates MAPK3/MAPK1 by phosphorylation.
  HBEGF activates EGFR.
  EGFR indirectly activates MAPK3/MAPK1 by phosphorylation.
  GPC1 activates HBEGF and FGF2.
  DCN binds IGF1, EGFR, the complex of TLR2 + TLR4, ERBB2/ERBB3/ERBB4 and MET.
  DCN inhibits TGFB1.
  IGF1 binds IGF1R.
  IGF1R activates PIK3CD group by phosphorylation.
  PIK3CD group indirectly activates PDPK1.
  AKT1/AKT3/AKT2 indirectly activates MTOR.
  MTOR activates RPS6KB2/RPS6KB1 by phosphorylation.
  RPS6KB2/RPS6KB1 activates the complex of EIF4B + RPS6.
  PDPK1 indirectly activates RPS6KB2/RPS6KB1.
  EGFR indirectly activates CASP3 and MAPK3/MAPK1.
  MAPK3/MAPK1 indirectly induces expression of CDKN1A.
  ERBB2/ERBB3/ERBB4 indirectly inhibits CTNNB1, MYC and HIF1A.
  MYC induces expression of TFAP4.
  TFAP4 inhibits CDKN1A.
  CTNNB1 induces expression of VEGFA.
  HIF1A induces expression of VEGFA.
  The complex of TLR2 + TLR4 indirectly induces expression of PDCD4, TNF and IL12B.
  MET binds CBL.
  CBL indirectly inhibits MYC, CTNNB1 and HIF1A.
  CBL indirectly induces expression of TIMP3 and THBS1.
  THBS1 inhibits MMP2 and MMP9.
  MMP2 inhibits VEGFA.
  VEGFA inhibits KDR.
  MMP9 inhibits VEGFA.
  TIMP3 inhibits MMP2 and MMP9.
  Heparan sulfate binds WNT1 group (WNT1, WNT2B, WNT2, WNT3, WNT3A, WNT4, WNT5B, WNT5A, WNT6, WNT7A, WNT7B, WNT8B, WNT8A, WNT9B, WNT9A, WNT10B, WNT10A, WNT11, WNT16).
  WNT1 group activates FZD2 group.
  GPC3 activates IGF2 and WNT1 group.
  IGF2 activates IGF1R.
  IGF1R indirectly activates MAPK3/MAPK1 by phosphorylation.
  SHH/IHH binds Heparan sulfate.
  SHH/IHH activates GPC3.
  SHH/IHH dissociates from PTCH1.
  PTCH1 binds SMO.
  LUM activates FASLG.
  LUM inhibits MDM2 and TGFB2.
  FASLG activates FAS.
  TGFB2 indirectly activates SMAD2 by phosphorylation.
  MDM2 inhibits TP53.
  HSPG2 activates ITGA2/ITGB1 and VEGFA.
  HSPG2 changes state to HSPG2.
  ITGA2/ITGB1 activates PTPN6 and PRKACB/PRKACA.
  PTPN6 inhibits KDR by dephosphorylation.
  PRKACB/PRKACA activates PTK2 by phosphorylation.
  PTK2 activates MAPK12 group (MAPK12, MAPK11, MAPK13, MAPK14).
  MAPK12 group activates HSPB2 by phosphorylation.
  VEGFA activates KDR.
  Heparan sulfate binds VEGFA.

Genes
  WNT2B (103541803): Wnt family member 2B [K00182]
  WNT2 (103550603): Wnt family member 2 [K00182]
  WNT3 (103552917): Wnt family member 3 [K00312]
  WNT3A (103565876): Wnt family member 3A [K00312]
  WNT4 (103558485): Wnt family member 4 [K00408]
  WNT5B (103543266): protein Wnt-5b-like [K00444]
  WNT5B (103555816): Wnt family member 5B [K00444]
  WNT5A (103565849): Wnt family member 5A [K00444]
  WNT6 (103567913): Wnt family member 6 [K00445]
  WNT7A (103556791): Wnt family member 7A [K00572]
  WNT7B (103558099): Wnt family member 7B [K00572]
  WNT8B (103562517): Wnt family member 8B [K00714]
  WNT8A (103563555): Wnt family member 8A [K00714]
  PIK3CD (103549076): phosphatidylinositol-4,5-bisphosphate 3-kinase catalytic subunit delta [K00922; EC 2.7.1.153]
  PIK3CB (103550588): phosphatidylinositol 4,5-bisphosphate 3-kinase catalytic subunit beta isoform [K00922; EC 2.7.1.153]
  PIK3CA (103552150): phosphatidylinositol-4,5-bisphosphate 3-kinase catalytic subunit alpha [K00922; EC 2.7.1.153]
  103554655: phosphatidylinositol 4 [K00922; EC 2.7.1.153]
  WNT9B (103554698): Wnt family member 9B [K01064]
  WNT9A (103565875): Wnt family member 9A [K01064]
  PLCG1 (103562208): phospholipase [K01116; EC 3.1.4.11]
  PLAU (103549468): plasminogen activator, urokinase [K01348; EC 3.4.21.73]
  WNT10B (103552222): Wnt family member 10B [K01357]
  WNT10A (103567916): Wnt family member 10A [K01357]
  CTSL (103550840): procathepsin L isoform X1 [K01365; EC 3.4.22.15]
  103563220: cathepsin L [K01365; EC 3.4.22.15]
  WNT11 (103548228): Wnt family member 11 [K01384]
  MMP2 (103553197): 72 kDa type IV collagenase [K01398; EC 3.4.24.24]
  MMP9 (103551921): matrix metallopeptidase 9 [K01403; EC 3.4.24.35]
  WNT16 (103564131): Wnt family member 16 [K01558]
  CTNNB1 (103552888): catenin beta 1 [K02105]
  CASP3 (103549132): caspase 3 [K02187; EC 3.4.22.56]
  FZD2 (103551209): frizzled class receptor 2 [K02235]
  FZD3 (103567492): frizzled class receptor 3 [K02329]
  FZD4 (103564599): frizzled class receptor 4 [K02354]
  FZD5 (103548916): frizzled class receptor 5 [K02375]
  FZD8 (139080555): frizzled-8 [K02375]
  FZD6 (103565119): frizzled class receptor 6 [K02376]
  FZD1 (103560190): frizzled class receptor 1 [K02432]
  FZD7 (103567476): frizzled class receptor 7 [K02432]
  PIK3R1 (103548220): phosphoinositide-3-kinase regulatory subunit 1 [K02649]
  PIK3R3 (103551868): phosphoinositide-3-kinase regulatory subunit 3 [K02649]
  PIK3R2 (103561550): phosphoinositide-3-kinase regulatory subunit 2 [K02649]
  PRKCA (103542405): protein kinase C alpha type isoform X1 [K02677; EC 2.7.11.13]
  HRAS (103567332): HRas proto-oncogene, GTPase [K02833]
  FZD10 (103548763): frizzled class receptor 10 [K02842]
  FZD9 (103566121): frizzled class receptor 9 [K02842]
  RPS6 (103557518): ribosomal protein S6 [K02991]
  SOS1 (103553088): SOS Ras/Rac guanine nucleotide exchange factor 1 [K03099]
  SOS2 (103556123): SOS Ras/Rho guanine nucleotide exchange factor 2 [K03099]
  TNF (103562469): tumor necrosis factor [K03156]
  WNT1 (103552200): Wnt family member 1 [K03209]
  EIF4B (103559418): eukaryotic translation initiation factor 4B [K03258]
  DROSHA (103562004): drosha ribonuclease III [K03685; EC 3.1.26.3]
  PLAUR (103550895): urokinase plasminogen activator surface receptor [K03985]
  PRKACB (103557289): protein kinase cAMP-activated catalytic subunit beta [K04345; EC 2.7.11.11]
  PRKACA (103565953): protein kinase cAMP-activated catalytic subunit alpha [K04345; EC 2.7.11.11]
  EGFR (103560128): epidermal growth factor receptor [K04361; EC 2.7.10.1]
  FGFR1 (103560266): fibroblast growth factor receptor 1 [K04362; EC 2.7.10.1]
  GRB2 (103546580): growth factor receptor bound protein 2 [K04364]
  BRAF (103555338): B-Raf proto-oncogene, serine/threonine kinase [K04365; EC 2.7.11.1]
  RAF1 (103554541): Raf-1 proto-oncogene, serine/threonine kinase [K04366; EC 2.7.11.1]
  MAP2K1 (103549630): mitogen-activated protein kinase kinase 1 [K04368; EC 2.7.12.2]
  MAP2K2 (103543290): dual specificity mitogen-activated protein kinase kinase 2-like [K04369; EC 2.7.12.2]
  MAPK3 (103547261): mitogen-activated protein kinase 3 [K04371; EC 2.7.11.24]
  MAPK1 (103562408): mitogen-activated protein kinase 1 [K04371; EC 2.7.11.24]
  ELK1 (103541899): ETS domain-containing protein Elk-1 [K04375]
  MYC (103567860): v-myc avian myelocytomatosis viral oncogene homolog [K04377]
  FASLG (103554252): Fas ligand [K04389]
  FAS (103558124): Fas cell surface death receptor [K04390]
  103552260: ras-related C3 botulinum toxin substrate 1-like [K04392]
  RAC1 (103555780): ras-related C3 botulinum toxin substrate 1 isoform X1 [K04392]
  CDC42 (103558482): cell division cycle 42 [K04393]
  PAK1 (103553799): p21 (RAC1) activated kinase 1 [K04409; EC 2.7.11.1]
  FLNC (103544267): filamin-C [K04437]
  FLNA (103544977): filamin-A-like [K04437]
  MAPK12 (103559485): mitogen-activated protein kinase 12 [K04441; EC 2.7.11.24]
  MAPK11 (103559491): mitogen-activated protein kinase 11 [K04441; EC 2.7.11.24]
  MAPK13 (103563198): mitogen-activated protein kinase 13 [K04441; EC 2.7.11.24]
  MAPK14 (103565534): mitogen-activated protein kinase 14 [K04441; EC 2.7.11.24]
  TP53 (103557703): tumor protein p53 [K04451]
  AKT1 (103540249): AKT serine/threonine kinase 1 [K04456; EC 2.7.11.1]
  AKT3 (103555421): AKT serine/threonine kinase 3 [K04456; EC 2.7.11.1]
  AKT2 (103560497): AKT serine/threonine kinase 2 [K04456; EC 2.7.11.1]
  SMAD2 (103548562): SMAD family member 2 [K04500]
  CCND1 (103542876): G1/S-specific cyclin-D1 [K04503]
  RHOA (103553409): ras homolog family member [K04513]
  ROCK1 (103552805): Rho associated coiled-coil containing protein kinase 1 [K04514; EC 2.7.11.39]
  CAMK2A (103549121): calcium/calmodulin dependent protein kinase II alpha [K04515; EC 2.7.11.17]
  CAMK2G (103549465): calcium/calmodulin dependent protein kinase II gamma [K04515; EC 2.7.11.17]
  CAMK2D (103549616): calcium/calmodulin dependent protein kinase II delta [K04515; EC 2.7.11.17]
  CAMK2B (103554952): calcium/calmodulin dependent protein kinase II beta [K04515; EC 2.7.11.17]
  DCN (103562400): decorin-like [K04660]
  RPS6KB2 (103559935): ribosomal protein S6 kinase B2 [K04688; EC 2.7.11.1]
  RPS6KB1 (103565282): ribosomal protein S6 kinase B1 [K04688; EC 2.7.11.1]
  STAT3 (103550364): signal transducer and activator of transcription 3 [K04692]
  CBL (103546643): Cbl proto-oncogene [K04707; EC 2.3.2.27]
  ITPR1 (103550297): inositol 1,4,5-trisphosphate receptor type 1 [K04958]
  ITPR2 (103546630): inositol 1,4,5-trisphosphate receptor type 2 [K04959]
  103548182: inositol 1 [K04959]
  ITPR3 (103564724): inositol 1,4,5-trisphosphate receptor type 3 [K04960]
  ERBB2 (103550160): erb-b2 receptor tyrosine kinase 2 [K05083; EC 2.7.10.1]
  ERBB3 (103557568): erb-b2 receptor tyrosine kinase 3 [K05084; EC 2.7.10.1]
  ERBB4 (103558743): receptor tyrosine-protein kinase erbB-4 [K05085; EC 2.7.10.1]
  IGF1R (103559577): insulin like growth factor 1 receptor [K05087; EC 2.7.10.1]
  KDR (103554974): kinase insert domain receptor [K05098; EC 2.7.10.1]
  MET (103562070): MET proto-oncogene, receptor tyrosine kinase [K05099; EC 2.7.10.1]
  IL12B (103547779): interleukin 12B [K05425]
  VEGFA (103548136): vascular endothelial growth factor [K05448]
  IGF1 (103549360): insulin like growth factor 1 [K05459]
  HGF (103563173): hepatocyte growth factor [K05460]
  ACTB (103547895): actin, cytoplasmic 1 [K05692]
  ACTG1 (103551082): actin gamma 1 [K05692]
  139074315: LOW QUALITY PROTEIN: actin, cytoplasmic 2-like [K05692]
  PTPN6 (103547027): protein tyrosine phosphatase, non-receptor type 6 [K05697; EC 3.1.3.48]
  SRC (103560907): SRC proto-oncogene, non-receptor tyrosine kinase [K05704; EC 2.7.10.2]
  FN1 (103563053): fibronectin 1 [K05717]
  ITGB1 (103565316): integrin subunit beta 1 [K05719]
  PTK2 (103561848): protein tyrosine kinase 2 [K05725; EC 2.7.10.2]
  VAV1 (103540380): vav guanine nucleotide exchange factor 1 [K05730]
  VAV3 (103550104): vav guanine nucleotide exchange factor 3 [K05730]
  VAV2 (103564042): vav guanine nucleotide exchange factor 2 [K05730]
  TIAM1 (103550555): T-cell lymphoma invasion and metastasis 1 [K05731]
  SLC9A1 (103550531): solute carrier family 9 member A1 [K05742]
  PXN (103540628): paxillin [K05760]
  RDX (103556588): radixin isoform X1 [K05762]
  MSN (103566657): moesin [K05763]
  PLCG2 (103558212): phospholipase [K05859; EC 3.1.4.11]
  PLCE1 (103559297): phospholipase [K05860; EC 3.1.4.11]
  103544079: src substrate cortactin-like [K06106]
  CTTN (103544688): src substrate cortactin isoform X1 [K06106]
  HCLS1 (103548420): hematopoietic lineage cell-specific protein [K06106]
  PTCH1 (103551335): patched 1 [K06225]
  SMO (103545915): smoothened, frizzled class receptor [K06226]
  COL1A1 (103549571): collagen type I alpha 1 chain [K06236]
  COL1A2 (103553631): collagen type I alpha 2 chain [K06236]
  VTN (103555940): vitronectin [K06251]
  HSPG2 (103558488): heparan sulfate proteoglycan 2 [K06255]
  CD44 (103564466): CD44 molecule (Indian blood group) [K06256]
  SDC1 (103567274): syndecan 1 [K06257]
  PPP1CC (103541647): protein phosphatase 1 catalytic subunit gamma [K06269; EC 3.1.3.16]
  PPP1CB (103549472): protein phosphatase 1 catalytic subunit beta [K06269; EC 3.1.3.16]
  PPP1CA (103560150): protein phosphatase 1 catalytic subunit alpha [K06269; EC 3.1.3.16]
  PPP1R12A (103549928): protein phosphatase 1 regulatory subunit 12A [K06270]
  PDPK1 (103551639): 3-phosphoinositide dependent protein kinase 1 [K06276; EC 2.7.11.1]
  CAV1 (103561370): caveolin 1 [K06278]
  ITGA2 (103558080): integrin subunit alpha 2 [K06481]
  ITGA5 (103563237): integrin subunit alpha 5 [K06484]
  ITGAV (103557856): integrin subunit alpha V [K06487]
  ITGB3 (103560746): integrin subunit beta 3 [K06493]
  CD63 (103560205): CD63 antigen [K06497]
  ITGB5 (103547475): integrin subunit beta 5 [K06588]
  CDKN1A (103564535): cyclin dependent kinase inhibitor 1A [K06625]
  MDM2 (103558340): MDM2 proto-oncogene [K06643; EC 2.3.2.27]
  MTOR (103552237): mechanistic target of rapamycin [K07203; EC 2.7.11.1]
  PTPN11 (103557133): protein tyrosine phosphatase, non-receptor type 11 [K07293; EC 3.1.3.48]
  103558567: tyrosine-protein phosphatase non-receptor type 11-like [K07293; EC 3.1.3.48]
  ARHGEF12 (103546845): rho guanine nucleotide exchange factor 12 isoform X2 [K07532]
  KRAS (103546629): KRAS proto-oncogene, GTPase [K07827]
  139085032: GTPase KRas [K07827]
  NRAS (103552675): neuroblastoma RAS viral oncogene homolog [K07828]
  RRAS (139085512): ras-related protein R-Ras [K07829]
  RRAS2 (103567387): related RAS viral (r-ras) oncogene homolog 2 [K07830]
  MRAS (103550584): muscle RAS oncogene homolog [K07831]
  HPSE (103549090): heparanase [K07964; EC 3.2.1.166]
  HPSE2 (103562175): heparanase 2 (inactive) [K07965; EC 3.2.1.-]
  EZR (103554091): ezrin [K08007]
  GPC1 (103544037): glypican 1 [K08107]
  GPC3 (103555195): glypican 3 [K08109]
  LUM (103554581): lumican [K08122]
  HIF1A (103562790): hypoxia inducible factor 1 alpha subunit [K08268]
  HBEGF (103548009): heparin binding EGF like growth factor [K08523]
  ESR1 (103547564): estrogen receptor 1 [K08550]
  ARAF (103545299): serine/threonine-protein kinase A-Raf [K08845; EC 2.7.11.1]
  TWIST1 (103551955): twist [K09069]
  TWIST2 (103555983): twist [K09069]
  TFAP4 (103553953): transcription factor AP-4 [K09108]
  ANK2 (103549614): ankyrin-2 [K09255]
  ANK3 (103559257): ankyrin-3 [K09259]
  HOXD10 (103559437): homrobox protein Hox-D10 [K09295]
  HSPB2 (103555601): heat shock protein beta-2 [K09543]
  GAB1 (103558534): GRB2 associated binding protein 1 [K09593]
  TLR2 (103553736): toll like receptor 2 [K10159]
  TLR4 (103562040): toll like receptor 4 [K10160]
  NANOG (103556654): homeobox protein Nanog [K10164]
  ANK1 (103552877): ankyrin-1 [K10380]
  SHH (103559504): sonic hedgehog [K11988]
  IHH (103557450): indian hedgehog [K11989]
  PPP1R12B (103561986): protein phosphatase 1 regulatory subunit 12B isoform X1 [K12329]
  ARHGEF1 (103563986): rho guanine nucleotide exchange factor 1 isoform X1 [K12330]
  FRS2 (103562557): fibroblast growth factor receptor substrate 2 [K12461]
  DDX5 (103549743): DEAD-box helicase 5 [K12823; EC 5.6.2.7]
  CAV2 (103561371): caveolin-2 [K12958]
  CAV3 (103559029): caveolin-3 [K12959]
  TGFB1 (103562543): transforming growth factor beta 1 [K13375]
  TGFB2 (103543045): transforming growth factor beta 2 [K13376]
  IGF2 (103567613): insulin like growth factor 2 [K13769]
  SDC2 (103553182): syndecan 2 [K16336]
  SDC4 (103557207): syndecan 4 [K16338]
  IQGAP1 (103546217): ras GTPase-activating-like protein IQGAP1 isoform X1 [K16848]
  THBS1 (103556716): thrombospondin 1 [K16857]
  PDCD4 (103564728): programmed cell death protein 4 [K16865]
  TIMP3 (103552704): metalloproteinase inhibitor 3 [K16866]
  ROCK2 (103557393): Rho associated coiled-coil containing protein kinase 2 [K17388; EC 2.7.11.39]
  PPP1R12C (103562875): protein phosphatase 1 regulatory subunit 12C isoform X4 [K17457]
  FGF2 (139081820): fibroblast growth factor 2 [K18497]
  PRKCB (103558165): protein kinase [K19662; EC 2.7.11.13]
  PRKCG (103556196): protein kinase [K19663; EC 2.7.11.13]

This pathway is Proteoglycans in cancer - Equus przewalskii (Przewalski's horse).
KEGG pathway epz05205
Class: Human Diseases > Cancer: overview
